Organism: Roseobacter litoralis Och 149. Proteins placed by automatic annotation (unreviewed entries).

Member: UDP-N-acetylglucosamine diphosphorylase (EC 2.7.7.23); glucosamine-1-phosphate N-acetyltransferase (EC 2.3.1.157). Genes: glmU (RLO149_c025210, F7ZCR5)
  N-acetyl-alpha-D-glucosamine 1-phosphate + UTP + H(+) = UDP-N-acetyl-alpha-D-glucosamine + diphosphate [RHEA:13509]
  alpha-D-glucosamine 1-phosphate + acetyl-CoA = N-acetyl-alpha-D-glucosamine 1-phosphate + CoA + H(+) [RHEA:13725]

Pathway: LPS lipid A biosynthesis (bacterial outer membrane biogenesis) in Roseobacter litoralis Och 149.
